One subsystem of phaeogem Chrysoparadoxa australica, a genome-scale metabolic model of Chrysoparadoxa australica: 3 reactions and 8 genes.

1. dTTP:alpha-D-glucose-1-phosphate thymidylyltransferase
   dTTP + α-D-glucopyranose 1-phosphate + H+ => dTDP-α-D-glucose + diphosphate  (cytosol)
   Genes: (C_australica_Contig_7292_1_1) or (C_australica_Contig_10934_1_1) or (C_australica_Contig_15745_1_1)

2. dTDPglucose 4,6-hydro-lyase
   dTDP-α-D-glucose => dTDP-4-dehydro-6-deoxy-α-D-glucopyranose + H2O  (cytosol)
   Genes: (C_australica_Contig_681_9_5) or (C_australica_Contig_732_3_1) or (C_australica_Contig_805_4_1) or (C_australica_Contig_13745_1_1) or (C_australica_Contig_13745_1_1 and C_australica_Contig_805_4_1)

3. dTDP-4-dehydrorhamnose 3,5-epimerase
   dTDP-4-dehydro-6-deoxy-α-D-glucopyranose => dTDP-4-dehydro-β-L-rhamnose  (cytosol)
   Genes: (C_australica_Contig_732_3_1) or (C_australica_Contig_12573_1_1)

Subsystem: dTDP-4-O-demethyl-beta-L-noviose biosynthesis